Protein homeostasis > ubiquitin-proteasome system > ubiquitin-fold protein conjugation > Cullin-based ubiquitylation complexes > CUL3-BTB E3 ubiquitin ligase complexes > BTB/POZ substrate adaptor activities > substate adaptor (FBL)
Dioscorea dumetorum, MapMan bin assignment (PLAZA 5.0)

Identifier: 19.2.2.8.2.2.3
Parent bin: Protein homeostasis > ubiquitin-proteasome system > ubiquitin-fold protein conjugation > Cullin-based ubiquitylation complexes > CUL3-BTB E3 ubiquitin ligase complexes > BTB/POZ substrate adaptor activities

Genes assigned to this bin (1):
- DDU739G0419
